L-valine degradation I

Organism: Arabidopsis lyrata
Source: AlyrataCyc enzyme list, placed on PMN pathways by enzyme name (computationally predicted pathway/genome database)

Reactions in order:
1. L-valine + 2-oxoglutarate <=> L-glutamate + 3-methyl-2-oxobutanoate (EC 2.6.1.42; BRANCHED-CHAINAMINOTRANSFERVAL-RXN)
   no enzyme is linked to this step in the database
2. 3-methyl-2-oxobutanoate + coenzyme A + NAD+ => isobutanoyl-CoA + CO2 + NADH (EC 1.2.1.25; 1.2.1.25-RXN)
   no enzyme is linked to this step in the database
3. isobutanoyl-CoA + an oxidized electron-transfer flavoprotein + H+ => methylacrylyl-CoA + a reduced electron-transfer flavoprotein (EC 1.3.8.5; MEPROPCOA-FAD-RXN)
   no enzyme is linked to this step in the database
4. methylacrylyl-CoA + H2O => (S)-3-hydroxy-isobutanoyl-CoA (EC 4.2.1.17; METHYLACYLYLCOA-HYDROXY-RXN)
   no enzyme is linked to this step in the database
5. (S)-3-hydroxy-isobutanoyl-CoA + H2O => (S)-3-hydroxy-isobutanoate + H+ + coenzyme A (EC 3.1.2.4; 3-HYDROXYISOBUTYRYL-COA-HYDROLASE-RXN)
   enzyme: 3-hydroxyisobutyryl-CoA hydrolase, encoded by AL7G20170, AL5G42810, AL3G39830, AL4G25550, AL4G25540, AL4G25570, AL1G16580, AL8G45700, AL9U10300
6. (S)-3-hydroxy-isobutanoate + NAD+ => H+ + NADH + (S)-methylmalonate-semialdehyde (EC 1.1.1.31; 3-HYDROXYISOBUTYRATE-DEHYDROGENASE-RXN)
   enzyme: 3-hydroxyisobutyrate dehydrogenase, encoded by AL7G33220
7. (S)-methylmalonate-semialdehyde + coenzyme A + NAD+ + H2O => propanoyl-CoA + hydrogen carbonate + NADH + H+ (EC 1.2.1.27; RXN-11213)
   enzyme: methylmalonate-semialdehyde dehydrogenase, encoded by AL3G41850, AL3G45850
8. L-glutamate + (S)-methylmalonate-semialdehyde <=> 2-oxoglutarate + (S)-3-amino-2-methylpropanoate (EC 2.6.1.22; 2.6.1.22-RXN)
   no enzyme is linked to this step in the database
   follows step 6

Genes (12): AL7G20170, AL5G42810, AL3G39830, AL4G25550, AL4G25540, AL4G25570, AL1G16580, AL8G45700, AL9U10300, AL7G33220, AL3G41850, AL3G45850

Identifier: VALDEG-PWY
Pathway class: L-valine Degradation
Linked pathways: 3-methyl-2-oxobutanoate -> phosphopantothenate biosynthesis I
Evidence in the reference record: computational

Summary (from the reference record of this pathway):
In plants the branched-chain amino acids, leucine, isoleucine and valine, can be broken down. The end products of the catabolic pathways, acetyl-CoA, propionyl-CoA and acetoacetate, enter the TCA cycle to generate energy. The branched-chain amino acids promote their own degradations, but only during seed germination, senescence, or under sugar starvation. It suggests the degradation pathways provide alternative carbon sources for the plant during severe conditions. In addition, the branched-chain amino acids and their derived alpha-keto acids are cytotoxic. Thus the degradation pathways may be an important detoxification mechanism to prevent their build-up. Degradation of the three branched-chain amino acids shares the same enzymes for the initial steps. All the Arabidopsis enzymes for leucine degradation have been detected in mitochondria[PMID 14764908], suggesting a mitochondrial location of the pathway. A few later step enzymes for isoleucine and valine degradation were not detected in this organelle. Rather, they were found in peroxisomes. It is possible that the degradation of isoleucine and valine spans mitochondria and peroxisomes in Arabidopsis[PMID 14764908]. In some other plants including mung bean and sunflower, isolated peroxisomes can convert labeled branched-chain amino acids to propionyl- and acetyl-CoAs. It indicates peroxisomes could be the sole location of branched-chain amino acid degradation pathways in certain species[PMID 16666252, 16667190].
